Organism: Burkholderia multivorans ATCC 17616. Proteins placed by automatic annotation (unreviewed entries).

Sub-pathway: phenylpyruvate from prephenate
Step 1 of 1: prephenate dehydratase (EC 4.2.1.51); chorismate mutase (EC 5.4.99.5). Genes: pheA (BMULJ_00978, A0A0H3KDH1)
  prephenate + H(+) = 3-phenylpyruvate + CO2 + H2O [RHEA:21648]
  chorismate = prephenate [RHEA:13897]

Pathway: L-phenylalanine biosynthesis (amino-acid biosynthesis) in Burkholderia multivorans ATCC 17616.
